Organism: Sequoiadendron giganteum
Source: MapMan bin assignment (PLAZA 5.0)

Ion-chelate reductase (4):
SEGI_00314, SEGI_01803, SEGI_13847, SEGI_31396

MapMan bin: Nutrient uptake > metal homeostasis > reduction-based strategy uptake
Identifier: 25.4.1
Parent bin: Nutrient uptake > metal homeostasis
Child terms with annotated genes: Nutrient uptake > metal homeostasis > reduction-based strategy uptake > metal ion-chelate reductase (FRO) (4)
